Ubiquinone and other terpenoid-quinone biosynthesis in Trichinella spiralis
Subsystem of Path2Models BMID000000140484, a genome-scale metabolic model of Trichinella spiralis. It holds 14 reactions and 6 genes.
The model assigns no subsystems; reactions are grouped by the KEGG pathway of their KEGG reaction, so a group may be only a fragment of its pathway. Arrows are two-way because the pipeline did not curate directions.

reaction | equation | compartment | EC | gene rule | PMID
S-adenosyl-L-methionine:3-Polyprenyl-4,5-dihydroxylate 5-O-methyltransferase | S-adenosyl-L-homocysteine + 3-Polyprenyl-4-hydroxy-5-methoxybenzoate <=> S-adenosyl-L-methionine + 3-Polyprenyl-4,5-dihydroxybenzoate | intracellular | 2.1.1.114 | Tsp_07034 | -
S-adenosyl-L-methionine:3-hexaprenyl-4,5-dihydroxylate O-methyltransferase | H(+) + S-adenosyl-L-homocysteine + 3-all-trans-hexaprenyl-4-hydroxy-5-methoxybenzoate <=> S-adenosyl-L-methionine + 3-all-trans-hexaprenyl-4,5-dihydroxybenzoate | intracellular | 2.1.1.114 | Tsp_07034 | -
R08781 | S-adenosyl-L-homocysteine + Ubiquinone <=> S-adenosyl-L-methionine + 2-Polyprenyl-3-methyl-5-hydroxy-6-methoxy-1,4-benzoquinone | intracellular | 2.1.1.114, 2.1.1.64 | Tsp_07034 | -
R08775 | H2O + NADP(+) + 2-Polyprenyl-3-methyl-5-hydroxy-6-methoxy-1,4-benzoquinone <=> H(+) + dioxygen + NADPH + 2-Polyprenyl-3-methyl-6-methoxy-1,4-benzoquinone | intracellular | 1.14.13.- | Tsp_01363 | -
4-Hydroxyphenylpyruvate:oxygen oxidoreductase (hydroxylating,decarboxylating) | CO(2) + homogentisate <=> 3-(4-hydroxyphenyl)pyruvate + dioxygen | intracellular | 1.13.11.27 | Tsp_06542 | -
L-tyrosine:2-oxoglutarate aminotransferase | 2-oxoglutarate + L-tyrosine zwitterion <=> 3-(4-hydroxyphenyl)pyruvate + L-glutamate | intracellular | 2.6.1.1, 2.6.1.5, 2.6.1.57, 2.6.1.9 | Tsp_04835 | -
R08773 | H2O + 2-Polyprenyl-6-methoxy-1,4-benzoquinone <=> dioxygen + 2-Polyprenyl-6-methoxyphenol | intracellular | 1.14.13.- | Tsp_07778 | -
R04982 | H2O + 2-hexaprenyl-6-methoxy-1,4-benzoquinone <=> dioxygen + 2-hexaprenyl-6-methoxyphenol | intracellular | 1.14.13.- | Tsp_07778 | -
R04984 | H(+) + H2O + NADP(+) + 2-Hexaprenyl-3-methyl-5-hydroxy-6-methoxy-1,4-benzoquinone <=> H(+) + dioxygen + NADPH + 2-Hexaprenyl-3-methyl-6-methoxy-1,4-benzoquinone | intracellular | 1.14.13.- | Tsp_01363 | -
S-adenosyl-L-methionine:2-hexaprenyl-3-methyl-5-hydroxy-6-methoxy-1,4-benzoquinone 3-O-methyltransferase | Ubiquinone-6 + S-adenosyl-L-homocysteine <=> S-adenosyl-L-methionine + 2-Hexaprenyl-3-methyl-5-hydroxy-6-methoxy-1,4-benzoquinone | intracellular | 2.1.1.114 | Tsp_07034 | -
S-adenosyl-L-methionine:2-nonaprenyl-3-methyl-5-hydroxy-6-methoxy-1,4-benzoquinone 3-O-methyltransferase | H(+) + S-adenosyl-L-homocysteine + Ubiquinone-9 <=> S-adenosyl-L-methionine + 3-demethylubiquinone-9 | intracellular | 2.1.1.64 | Tsp_07034 | -
Polyisopentenylpyrolinate:4-hydroxybenzoate nonaprenyltransferase | H(+) + diphosphate(3-) + 4-Hydroxy-3-polyprenylbenzoate <=> 4-hydroxybenzoate + all-trans-Polyprenyl diphosphate | intracellular | 2.5.1.-, 2.5.1.39 | Tsp_00566 | -
R05616 | all-trans-Hexaprenyl diphosphate + 4-hydroxybenzoate <=> diphosphate(3-) + 3-hexaprenyl-4-hydroxybenzoate | intracellular | 2.5.1.-, 2.5.1.39 | Tsp_00566 | -
solanesyl-diphosphate:4-hydroxybenzoate nonaprenyltransferase | H(+) + diphosphate(3-) + nonaprenyl-4-hydroxybenzoate <=> 4-hydroxybenzoate + Solanesyl diphosphate | intracellular | 2.5.1.39 | Tsp_00566 | -